Organism: Utricularia gibba
Source: MapMan bin assignment (PLAZA 5.0)

Genes assigned to this bin (2):
- unitig_736.g22645
- unitig_899.g14642

MapMan bin: Chromatin organisation > post-translational histone modification > histone deacetylation > HD1 histone deacetylase family > class-I histone deacetylase activities > SNL-HDA19 histone deacetylase complex > associated component HDC1/Rxt3
Identifier: 12.3.2.1.1.2.5
Parent bin: Chromatin organisation > post-translational histone modification > histone deacetylation > HD1 histone deacetylase family > class-I histone deacetylase activities > SNL-HDA19 histone deacetylase complex
